Zpz_sc01013.1.g00090.1.am.mk targets (part 7 of 7)
Zoysia pacifica, PlantRegMap

Method: promoter motif matches that lie in conserved elements or pass the FunTFBS conservation filter

Targets with a motif in a conserved element, continued:
Zpz_sc02666.1.g00040.1.am.mk Zpz_sc02670.1.g00040.1.sm.mkhc Zpz_sc02676.1.g00010.1.am.mk Zpz_sc02676.1.g00030.1.am.mk Zpz_sc02676.1.g00050.1.sm.mkhc Zpz_sc02676.1.g00060.1.am.mkhc Zpz_sc02676.1.g00070.1.sm.mk Zpz_sc02676.1.g00130.1.sm.mkhc Zpz_sc02677.1.g00030.1.am.mkhc Zpz_sc02677.1.g00050.1.am.mk Zpz_sc02677.1.g00060.1.sm.mkhc Zpz_sc02678.1.g00010.1.sm.mkhc Zpz_sc02678.1.g00020.1.sm.mkhc Zpz_sc02678.1.g00090.1.sm.mk Zpz_sc02679.1.g00060.1.am.mk Zpz_sc02680.1.g00110.1.am.mk Zpz_sc02681.1.g00070.1.sm.mkhc Zpz_sc02686.1.g00060.1.am.mk Zpz_sc02686.1.g00070.1.am.mk Zpz_sc02688.1.g00050.1.sm.mk Zpz_sc02688.1.g00060.1.am.mk Zpz_sc02688.1.g00070.1.sm.mkhc Zpz_sc02693.1.g00030.1.am.mk Zpz_sc02693.1.g00070.1.sm.mkhc Zpz_sc02693.1.g00100.1.sm.mk
Zpz_sc02694.1.g00010.1.sm.mk Zpz_sc02694.1.g00100.1.am.mk Zpz_sc02695.1.g00040.1.am.mk Zpz_sc02704.1.g00020.1.am.mkhc Zpz_sc02705.1.g00060.1.am.mk Zpz_sc02708.1.g00050.1.sm.mkhc Zpz_sc02709.1.g00030.1.sm.mkhc Zpz_sc02710.1.g00060.1.am.mk Zpz_sc02713.1.g00010.1.am.mk Zpz_sc02713.1.g00030.1.sm.mkhc Zpz_sc02716.1.g00100.1.am.mk Zpz_sc02717.1.g00010.1.am.mk Zpz_sc02717.1.g00030.1.sm.mkhc Zpz_sc02717.1.g00040.1.am.mk Zpz_sc02717.1.g00070.1.sm.mk Zpz_sc02720.1.g00050.1.sm.mk Zpz_sc02720.1.g00080.1.am.mk Zpz_sc02720.1.g00090.1.am.mk Zpz_sc02722.1.g00030.1.am.mkhc Zpz_sc02734.1.g00070.1.am.mk Zpz_sc02734.1.g00080.1.am.mk Zpz_sc02735.1.g00040.1.sm.mkhc Zpz_sc02735.1.g00050.1.am.mkhc Zpz_sc02741.1.g00020.1.sm.mk Zpz_sc02741.1.g00030.1.am.mk
Zpz_sc02741.1.g00040.1.sm.mkhc Zpz_sc02741.1.g00060.1.sm.mkhc Zpz_sc02744.1.g00040.1.sm.mk Zpz_sc02747.1.g00060.1.am.mk Zpz_sc02750.1.g00010.1.sm.mkhc Zpz_sc02752.1.g00060.1.sm.mkhc Zpz_sc02752.1.g00080.1.sm.mkhc Zpz_sc02758.1.g00040.1.sm.mkhc Zpz_sc02761.1.g00010.1.am.mk Zpz_sc02763.1.g00030.1.sm.mkhc Zpz_sc02764.1.g00030.1.am.mk Zpz_sc02764.1.g00050.1.sm.mkhc Zpz_sc02764.1.g00080.1.am.mk Zpz_sc02765.1.g00030.1.sm.mkhc Zpz_sc02768.1.g00010.1.sm.mkhc Zpz_sc02768.1.g00040.1.am.mkhc Zpz_sc02769.1.g00080.1.sm.mk Zpz_sc02770.1.g00020.1.am.mk Zpz_sc02770.1.g00030.1.am.mk Zpz_sc02774.1.g00010.1.am.mk Zpz_sc02775.1.g00030.1.sm.mkhc Zpz_sc02777.1.g00030.1.am.mk Zpz_sc02777.1.g00040.1.sm.mkhc Zpz_sc02777.1.g00060.1.sm.mkhc Zpz_sc02779.1.g00070.1.am.mk
Zpz_sc02780.1.g00010.1.sm.mk Zpz_sc02780.1.g00030.1.am.mk Zpz_sc02780.1.g00040.1.am.mkhc Zpz_sc02783.1.g00020.1.am.mk Zpz_sc02785.1.g00030.1.am.mk Zpz_sc02786.1.g00040.1.sm.mk Zpz_sc02788.1.g00040.1.sm.mk Zpz_sc02788.1.g00050.1.sm.mkhc Zpz_sc02790.1.g00040.1.sm.mk Zpz_sc02791.1.g00010.1.am.mk Zpz_sc02791.1.g00020.1.sm.mk Zpz_sc02794.1.g00070.1.am.mk Zpz_sc02796.1.g00120.1.sm.mk Zpz_sc02799.1.g00010.1.sm.mkhc Zpz_sc02800.1.g00060.1.sm.mkhc Zpz_sc02804.1.g00040.1.sm.mk Zpz_sc02804.1.g00160.1.sm.mkhc Zpz_sc02806.1.g00010.1.am.mk Zpz_sc02812.1.g00070.1.sm.mkhc Zpz_sc02813.1.g00030.1.sm.mk Zpz_sc02813.1.g00040.1.sm.mkhc Zpz_sc02813.1.g00080.1.sm.mkhc Zpz_sc02814.1.g00070.1.sm.mk Zpz_sc02816.1.g00030.1.sm.mkhc Zpz_sc02816.1.g00040.1.sm.mkhc
Zpz_sc02816.1.g00060.1.am.mk Zpz_sc02817.1.g00010.1.sm.mkhc Zpz_sc02820.1.g00020.1.sm.mk Zpz_sc02826.1.g00020.1.sm.mkhc Zpz_sc02833.1.g00050.1.sm.mkhc Zpz_sc02834.1.g00060.1.sm.mk Zpz_sc02835.1.g00020.1.sm.mkhc Zpz_sc02837.1.g00070.1.sm.mkhc Zpz_sc02837.1.g00090.1.sm.mk Zpz_sc02839.1.g00080.1.sm.mkhc Zpz_sc02840.1.g00020.1.am.mkhc Zpz_sc02840.1.g00030.1.am.mk Zpz_sc02841.1.g00080.1.sm.mkhc Zpz_sc02842.1.g00070.1.am.mk Zpz_sc02842.1.g00080.1.es.mkhc Zpz_sc02842.1.g00120.1.sm.mk Zpz_sc02851.1.g00130.1.am.mk Zpz_sc02854.1.g00030.1.sm.mkhc Zpz_sc02856.1.g00010.1.am.mk Zpz_sc02862.1.g00020.1.sm.mk Zpz_sc02863.1.g00060.1.am.mk Zpz_sc02865.1.g00070.1.am.mk Zpz_sc02866.1.g00050.1.sm.mkhc Zpz_sc02872.1.g00020.1.am.mkhc Zpz_sc02872.1.g00030.1.sm.mk
Zpz_sc02873.1.g00050.1.sm.mkhc Zpz_sc02874.1.g00060.1.sm.mkhc Zpz_sc02887.1.g00050.1.am.mk Zpz_sc02890.1.g00050.1.sm.mk Zpz_sc02891.1.g00040.1.am.mk Zpz_sc02891.1.g00100.1.am.mkhc Zpz_sc02893.1.g00020.1.sm.mkhc Zpz_sc02895.1.g00070.1.sm.mk Zpz_sc02896.1.g00010.1.am.mk Zpz_sc02898.1.g00050.1.am.mk Zpz_sc02902.1.g00020.1.am.mk Zpz_sc02902.1.g00100.1.sm.mk Zpz_sc02904.1.g00060.1.es.mkhc Zpz_sc02907.1.g00010.1.am.mk Zpz_sc02908.1.g00020.1.sm.mkhc Zpz_sc02913.1.g00040.1.sm.mk Zpz_sc02913.1.g00050.1.sm.mkhc Zpz_sc02913.1.g00060.1.am.mk Zpz_sc02914.1.g00050.1.am.mkhc Zpz_sc02914.1.g00060.1.am.mk Zpz_sc02916.1.g00010.1.sm.mk Zpz_sc02919.1.g00100.1.am.mk Zpz_sc02920.1.g00060.1.sm.mkhc Zpz_sc02922.1.g00040.1.sm.mk Zpz_sc02927.1.g00110.1.am.mk
Zpz_sc02929.1.g00010.1.sm.mkhc Zpz_sc02932.1.g00050.1.sm.mkhc Zpz_sc02941.1.g00040.1.sm.mkhc Zpz_sc02946.1.g00020.1.am.mk Zpz_sc02947.1.g00020.1.am.mk Zpz_sc02947.1.g00030.1.sm.mk Zpz_sc02947.1.g00110.1.sm.mk Zpz_sc02953.1.g00010.1.am.mk Zpz_sc02953.1.g00020.1.es.mkhc Zpz_sc02953.1.g00050.1.am.mk Zpz_sc02955.1.g00100.1.am.mk Zpz_sc02964.1.g00020.1.am.mk Zpz_sc02964.1.g00030.1.sm.mkhc Zpz_sc02964.1.g00110.1.sm.mk Zpz_sc02967.1.g00020.1.sm.mkhc Zpz_sc02968.1.g00040.1.am.mk Zpz_sc02968.1.g00080.1.am.mk Zpz_sc02970.1.g00020.1.sm.mkhc Zpz_sc02976.1.g00010.1.sm.mk Zpz_sc02977.1.g00010.1.sm.mkhc Zpz_sc02978.1.g00070.1.am.mk Zpz_sc02978.1.g00080.1.am.mkhc Zpz_sc02978.1.g00090.1.am.mk Zpz_sc02980.1.g00050.1.sm.mkhc Zpz_sc02980.1.g00060.1.sm.mkhc
Zpz_sc02982.1.g00020.1.sm.mkhc Zpz_sc02983.1.g00030.1.sm.mk Zpz_sc02986.1.g00010.1.sm.mk Zpz_sc02986.1.g00090.1.am.mk Zpz_sc02996.1.g00070.1.am.mkhc Zpz_sc02997.1.g00050.1.sm.mkhc Zpz_sc02998.1.g00030.1.am.mk Zpz_sc02998.1.g00040.1.am.mk Zpz_sc03007.1.g00070.1.sm.mkhc Zpz_sc03010.1.g00040.1.sm.mkhc Zpz_sc03013.1.g00020.1.sm.mkhc Zpz_sc03014.1.g00010.1.am.mk Zpz_sc03016.1.g00040.1.am.mk Zpz_sc03018.1.g00140.1.sm.mk Zpz_sc03021.1.g00050.1.sm.mk Zpz_sc03023.1.g00030.1.am.mk Zpz_sc03024.1.g00100.1.sm.mk Zpz_sc03028.1.g00010.1.sm.mkhc Zpz_sc03028.1.g00020.1.sm.mkhc Zpz_sc03028.1.g00080.1.am.mkhc Zpz_sc03037.1.g00010.1.sm.mkhc Zpz_sc03041.1.g00060.1.sm.mkhc Zpz_sc03047.1.g00070.1.am.mk Zpz_sc03048.1.g00030.1.am.mk Zpz_sc03052.1.g00030.1.sm.mkhc
Zpz_sc03052.1.g00050.1.sm.mkhc Zpz_sc03054.1.g00040.1.sm.mkhc Zpz_sc03055.1.g00120.1.am.mk Zpz_sc03057.1.g00020.1.sm.mkhc Zpz_sc03059.1.g00040.1.sm.mk Zpz_sc03059.1.g00050.1.sm.mkhc Zpz_sc03059.1.g00060.1.am.mk Zpz_sc03060.1.g00070.1.sm.mkhc Zpz_sc03060.1.g00090.1.am.mk Zpz_sc03061.1.g00060.1.sm.mkhc Zpz_sc03062.1.g00030.1.sm.mk Zpz_sc03062.1.g00040.1.sm.mkhc Zpz_sc03062.1.g00090.1.sm.mk Zpz_sc03067.1.g00030.1.am.mk Zpz_sc03067.1.g00050.1.sm.mkhc Zpz_sc03067.1.g00080.1.sm.mk Zpz_sc03070.1.g00070.1.sm.mkhc Zpz_sc03074.1.g00020.1.sm.mkhc Zpz_sc03074.1.g00090.1.sm.mkhc Zpz_sc03083.1.g00050.1.sm.mk Zpz_sc03084.1.g00010.1.sm.mk Zpz_sc03085.1.g00040.1.am.mkhc Zpz_sc03085.1.g00070.1.am.mkhc Zpz_sc03089.1.g00010.1.sm.mkhc Zpz_sc03089.1.g00050.1.sm.mkhc
Zpz_sc03090.1.g00040.1.sm.mk Zpz_sc03098.1.g00010.1.am.mk Zpz_sc03102.1.g00030.1.am.mkhc Zpz_sc03102.1.g00040.1.sm.mkhc Zpz_sc03103.1.g00080.1.sm.mkhc Zpz_sc03104.1.g00010.1.sm.mkhc Zpz_sc03108.1.g00030.1.am.mkhc Zpz_sc03109.1.g00010.1.sm.mk Zpz_sc03111.1.g00130.1.sm.mk Zpz_sc03114.1.g00030.1.am.mkhc Zpz_sc03114.1.g00040.1.am.mk Zpz_sc03115.1.g00010.1.sm.mkhc Zpz_sc03117.1.g00010.1.sm.mk Zpz_sc03118.1.g00010.1.am.mk Zpz_sc03118.1.g00050.1.sm.mk Zpz_sc03130.1.g00100.1.sm.mkhc Zpz_sc03134.1.g00020.1.am.mk Zpz_sc03136.1.g00050.1.sm.mkhc Zpz_sc03136.1.g00110.1.sm.mkhc Zpz_sc03136.1.g00120.1.sm.mk Zpz_sc03142.1.g00040.1.am.mk Zpz_sc03143.1.g00010.1.sm.mk Zpz_sc03147.1.g00060.1.sm.mkhc Zpz_sc03148.1.g00030.1.sm.mkhc Zpz_sc03151.1.g00020.1.sm.mkhc
Zpz_sc03157.1.g00010.1.am.mk Zpz_sc03157.1.g00040.1.sm.mk Zpz_sc03161.1.g00070.1.sm.mk Zpz_sc03162.1.g00030.1.sm.mkhc Zpz_sc03164.1.g00020.1.am.mkhc Zpz_sc03170.1.g00020.1.am.mkhc Zpz_sc03174.1.g00050.1.sm.mk Zpz_sc03174.1.g00080.1.sm.mk Zpz_sc03187.1.g00010.1.sm.mkhc Zpz_sc03187.1.g00020.1.sm.mkhc Zpz_sc03187.1.g00070.1.am.mkhc Zpz_sc03188.1.g00050.1.am.mk Zpz_sc03189.1.g00020.1.am.mk Zpz_sc03196.1.g00050.1.sm.mkhc Zpz_sc03197.1.g00030.1.am.mk Zpz_sc03199.1.g00010.1.sm.mkhc Zpz_sc03199.1.g00020.1.sm.mk Zpz_sc03199.1.g00030.1.sm.mkhc Zpz_sc03199.1.g00100.1.sm.mkhc Zpz_sc03200.1.g00030.1.sm.mkhc Zpz_sc03200.1.g00040.1.sm.mk Zpz_sc03200.1.g00050.1.sm.mk Zpz_sc03200.1.g00060.1.sm.mkhc Zpz_sc03202.1.g00050.1.sm.mk Zpz_sc03202.1.g00060.1.sm.mkhc
Zpz_sc03202.1.g00080.1.sm.mk Zpz_sc03203.1.g00070.1.am.mk Zpz_sc03204.1.g00060.1.am.mk Zpz_sc03211.1.g00030.1.am.mk Zpz_sc03211.1.g00060.1.sm.mkhc Zpz_sc03211.1.g00070.1.sm.mk Zpz_sc03217.1.g00010.1.am.mk Zpz_sc03217.1.g00020.1.am.mk Zpz_sc03221.1.g00060.1.am.mk Zpz_sc03228.1.g00050.1.sm.mk Zpz_sc03228.1.g00060.1.sm.mkhc Zpz_sc03229.1.g00070.1.sm.mkhc Zpz_sc03229.1.g00080.1.am.mkhc Zpz_sc03229.1.g00090.1.sm.mk Zpz_sc03231.1.g00030.1.sm.mk Zpz_sc03231.1.g00040.1.sm.mkhc Zpz_sc03236.1.g00080.1.sm.mk Zpz_sc03239.1.g00060.1.sm.mk Zpz_sc03242.1.g00030.1.am.mk Zpz_sc03246.1.g00030.1.am.mk Zpz_sc03246.1.g00050.1.am.mk Zpz_sc03246.1.g00060.1.am.mk Zpz_sc03249.1.g00050.1.sm.mk Zpz_sc03249.1.g00060.1.am.mk Zpz_sc03253.1.g00010.1.sm.mkhc
Zpz_sc03253.1.g00040.1.sm.mk Zpz_sc03256.1.g00030.1.am.mk Zpz_sc03258.1.g00030.1.sm.mkhc Zpz_sc03258.1.g00080.1.sm.mk Zpz_sc03259.1.g00070.1.sm.mkhc Zpz_sc03260.1.g00010.1.sm.mkhc Zpz_sc03263.1.g00060.1.sm.mkhc Zpz_sc03269.1.g00040.1.am.mk Zpz_sc03269.1.g00060.1.sm.mk Zpz_sc03273.1.g00050.1.sm.mkhc Zpz_sc03275.1.g00020.1.sm.mk Zpz_sc03275.1.g00050.1.sm.mkhc Zpz_sc03282.1.g00090.1.sm.mk Zpz_sc03283.1.g00020.1.sm.mkhc Zpz_sc03284.1.g00010.1.sm.mk Zpz_sc03287.1.g00040.1.sm.mk Zpz_sc03295.1.g00010.1.sm.mk Zpz_sc03298.1.g00020.1.am.mk Zpz_sc03298.1.g00040.1.sm.mk Zpz_sc03298.1.g00070.1.am.mk Zpz_sc03304.1.g00040.1.am.mk Zpz_sc03306.1.g00010.1.sm.mkhc Zpz_sc03307.1.g00050.1.am.mk Zpz_sc03311.1.g00030.1.sm.mkhc Zpz_sc03312.1.g00020.1.am.mk
Zpz_sc03315.1.g00020.1.sm.mkhc Zpz_sc03329.1.g00020.1.am.mk Zpz_sc03332.1.g00010.1.am.mk Zpz_sc03332.1.g00020.1.sm.mk Zpz_sc03337.1.g00030.1.sm.mkhc Zpz_sc03337.1.g00060.1.sm.mkhc Zpz_sc03341.1.g00040.1.am.mk Zpz_sc03349.1.g00030.1.am.mkhc Zpz_sc03352.1.g00020.1.sm.mkhc Zpz_sc03355.1.g00010.1.am.mk Zpz_sc03355.1.g00030.1.sm.mkhc Zpz_sc03357.1.g00010.1.am.mk Zpz_sc03363.1.g00030.1.am.mk Zpz_sc03364.1.g00010.1.sm.mkhc Zpz_sc03365.1.g00010.1.sm.mk Zpz_sc03365.1.g00060.1.am.mk Zpz_sc03371.1.g00040.1.sm.mkhc Zpz_sc03371.1.g00060.1.sm.mk Zpz_sc03372.1.g00040.1.sm.mk Zpz_sc03377.1.g00010.1.sm.mkhc Zpz_sc03377.1.g00050.1.sm.mk Zpz_sc03380.1.g00040.1.am.mk Zpz_sc03383.1.g00010.1.am.mk Zpz_sc03383.1.g00020.1.sm.mk Zpz_sc03383.1.g00040.1.am.mkhc
Zpz_sc03383.1.g00050.1.sm.mk Zpz_sc03388.1.g00050.1.sm.mkhc Zpz_sc03391.1.g00020.1.sm.mk Zpz_sc03391.1.g00040.1.sm.mk Zpz_sc03392.1.g00020.1.am.mkhc Zpz_sc03394.1.g00050.1.sm.mk Zpz_sc03399.1.g00020.1.sm.mk Zpz_sc03399.1.g00030.1.sm.mk Zpz_sc03403.1.g00050.1.am.mk Zpz_sc03404.1.g00020.1.am.mk Zpz_sc03407.1.g00060.1.sm.mk Zpz_sc03408.1.g00010.1.sm.mk Zpz_sc03408.1.g00050.1.am.mk Zpz_sc03408.1.g00060.1.sm.mk Zpz_sc03416.1.g00080.1.sm.mkhc Zpz_sc03423.1.g00010.1.am.mk Zpz_sc03424.1.g00010.1.sm.mkhc Zpz_sc03437.1.g00010.1.sm.mkhc Zpz_sc03448.1.g00020.1.sm.mkhc Zpz_sc03448.1.g00070.1.sm.mkhc Zpz_sc03448.1.g00090.1.sm.mk Zpz_sc03449.1.g00020.1.am.mkhc Zpz_sc03449.1.g00060.1.am.mk Zpz_sc03452.1.g00020.1.sm.mk Zpz_sc03455.1.g00060.1.am.mk
Zpz_sc03455.1.g00080.1.am.mk Zpz_sc03463.1.g00040.1.am.mk Zpz_sc03475.1.g00060.1.am.mkhc Zpz_sc03475.1.g00080.1.sm.mkhc Zpz_sc03477.1.g00060.1.sm.mk Zpz_sc03480.1.g00010.1.am.mk Zpz_sc03480.1.g00020.1.sm.mk Zpz_sc03484.1.g00030.1.sm.mk Zpz_sc03491.1.g00040.1.am.mk Zpz_sc03491.1.g00070.1.sm.mkhc Zpz_sc03492.1.g00020.1.sm.mkhc Zpz_sc03495.1.g00010.1.am.mk Zpz_sc03495.1.g00040.1.sm.mkhc Zpz_sc03496.1.g00060.1.sm.mkhc Zpz_sc03497.1.g00020.1.am.mk Zpz_sc03498.1.g00020.1.am.mk Zpz_sc03500.1.g00030.1.sm.mkhc Zpz_sc03507.1.g00020.1.am.mk Zpz_sc03513.1.g00020.1.es.mkhc Zpz_sc03517.1.g00010.1.sm.mkhc Zpz_sc03520.1.g00030.1.am.mk Zpz_sc03520.1.g00060.1.am.mk Zpz_sc03523.1.g00090.1.sm.mk Zpz_sc03525.1.g00030.1.sm.mkhc Zpz_sc03526.1.g00070.1.am.mk
Zpz_sc03530.1.g00080.1.sm.mkhc Zpz_sc03534.1.g00090.1.sm.mkhc Zpz_sc03538.1.g00030.1.sm.mk Zpz_sc03538.1.g00040.1.sm.mk Zpz_sc03540.1.g00040.1.am.mk Zpz_sc03545.1.g00060.1.sm.mkhc Zpz_sc03546.1.g00010.1.sm.mkhc Zpz_sc03546.1.g00030.1.sm.mk Zpz_sc03554.1.g00040.1.sm.mk Zpz_sc03563.1.g00060.1.am.mk Zpz_sc03564.1.g00020.1.am.mk Zpz_sc03564.1.g00030.1.sm.mkhc Zpz_sc03565.1.g00040.1.sm.mkhc Zpz_sc03569.1.g00010.1.am.mk Zpz_sc03569.1.g00030.1.am.mk Zpz_sc03570.1.g00010.1.sm.mkhc Zpz_sc03574.1.g00010.1.am.mk Zpz_sc03576.1.g00020.1.sm.mkhc Zpz_sc03580.1.g00040.1.sm.mk Zpz_sc03582.1.g00090.1.am.mk Zpz_sc03582.1.g00100.1.am.mk Zpz_sc03583.1.g00050.1.am.mk Zpz_sc03583.1.g00060.1.am.mk Zpz_sc03585.1.g00020.1.sm.mkhc Zpz_sc03587.1.g00010.1.sm.mk
Zpz_sc03589.1.g00010.1.sm.mk Zpz_sc03589.1.g00020.1.am.mk Zpz_sc03590.1.g00050.1.sm.mkhc Zpz_sc03593.1.g00030.1.sm.mkhc Zpz_sc03593.1.g00040.1.am.mk Zpz_sc03594.1.g00010.1.am.mk Zpz_sc03594.1.g00030.1.am.mk Zpz_sc03597.1.g00010.1.am.mk Zpz_sc03597.1.g00090.1.am.mk Zpz_sc03601.1.g00050.1.am.mk Zpz_sc03601.1.g00060.1.sm.mk Zpz_sc03602.1.g00010.1.sm.mkhc Zpz_sc03605.1.g00050.1.am.mk Zpz_sc03613.1.g00020.1.sm.mk Zpz_sc03621.1.g00050.1.sm.mk Zpz_sc03627.1.g00010.1.am.mk Zpz_sc03627.1.g00020.1.sm.mkhc Zpz_sc03627.1.g00030.1.am.mkhc Zpz_sc03628.1.g00030.1.am.mkhc Zpz_sc03632.1.g00050.1.sm.mk Zpz_sc03637.1.g00040.1.sm.mkhc Zpz_sc03638.1.g00030.1.sm.mkhc Zpz_sc03640.1.g00040.1.sm.mk Zpz_sc03640.1.g00060.1.sm.mkhc Zpz_sc03640.1.g00070.1.sm.mk
Zpz_sc03643.1.g00020.1.sm.mk Zpz_sc03649.1.g00020.1.sm.mkhc Zpz_sc03649.1.g00030.1.am.mk Zpz_sc03649.1.g00050.1.am.mk Zpz_sc03650.1.g00010.1.sm.mkhc Zpz_sc03651.1.g00040.1.sm.mk Zpz_sc03655.1.g00010.1.sm.mkhc Zpz_sc03655.1.g00020.1.sm.mkhc Zpz_sc03656.1.g00030.1.sm.mk Zpz_sc03658.1.g00010.1.am.mk Zpz_sc03660.1.g00030.1.sm.mk Zpz_sc03660.1.g00040.1.sm.mk Zpz_sc03665.1.g00040.1.sm.mkhc Zpz_sc03668.1.g00080.1.am.mk Zpz_sc03669.1.g00030.1.am.mkhc Zpz_sc03672.1.g00010.1.sm.mk Zpz_sc03673.1.g00040.1.am.mk Zpz_sc03675.1.g00040.1.sm.mk Zpz_sc03678.1.g00010.1.sm.mkhc Zpz_sc03678.1.g00020.1.sm.mkhc Zpz_sc03678.1.g00050.1.sm.mkhc Zpz_sc03688.1.g00020.1.am.mk Zpz_sc03692.1.g00020.1.sm.mkhc Zpz_sc03692.1.g00040.1.am.mk Zpz_sc03699.1.g00060.1.am.mk
Zpz_sc03700.1.g00010.1.sm.mkhc Zpz_sc03700.1.g00030.1.am.mk Zpz_sc03703.1.g00050.1.sm.mkhc Zpz_sc03705.1.g00020.1.sm.mkhc Zpz_sc03711.1.g00060.1.sm.mk Zpz_sc03711.1.g00070.1.sm.mkhc Zpz_sc03716.1.g00050.1.sm.mk Zpz_sc03722.1.g00010.1.am.mk Zpz_sc03722.1.g00030.1.am.mk Zpz_sc03725.1.g00010.1.sm.mk Zpz_sc03726.1.g00030.1.sm.mkhc Zpz_sc03727.1.g00010.1.sm.mkhc Zpz_sc03727.1.g00040.1.am.mk Zpz_sc03728.1.g00030.1.sm.mkhc Zpz_sc03728.1.g00040.1.am.mk Zpz_sc03730.1.g00020.1.sm.mkhc Zpz_sc03732.1.g00040.1.am.mk Zpz_sc03745.1.g00010.1.am.mkhc Zpz_sc03745.1.g00040.1.am.mk Zpz_sc03748.1.g00020.1.sm.mk Zpz_sc03750.1.g00040.1.am.mk Zpz_sc03750.1.g00050.1.am.mk Zpz_sc03753.1.g00010.1.am.mk Zpz_sc03758.1.g00070.1.sm.mk Zpz_sc03769.1.g00010.1.am.mkhc
Zpz_sc03773.1.g00040.1.am.mk Zpz_sc03776.1.g00010.1.am.mk Zpz_sc03783.1.g00060.1.sm.mk Zpz_sc03783.1.g00070.1.sm.mk Zpz_sc03786.1.g00030.1.am.mk Zpz_sc03787.1.g00010.1.sm.mkhc Zpz_sc03794.1.g00010.1.sm.mkhc Zpz_sc03796.1.g00010.1.sm.mkhc Zpz_sc03810.1.g00010.1.sm.mk Zpz_sc03811.1.g00010.1.am.mk Zpz_sc03818.1.g00010.1.am.mk Zpz_sc03818.1.g00020.1.sm.mkhc Zpz_sc03819.1.g00030.1.sm.mk Zpz_sc03823.1.g00020.1.sm.mkhc Zpz_sc03824.1.g00050.1.am.mk Zpz_sc03824.1.g00060.1.am.mkhc Zpz_sc03825.1.g00020.1.am.mk Zpz_sc03825.1.g00030.1.am.mkhc Zpz_sc03837.1.g00100.1.am.mk Zpz_sc03839.1.g00020.1.am.mkhc Zpz_sc03840.1.g00010.1.am.mk Zpz_sc03849.1.g00010.1.sm.mkhc Zpz_sc03854.1.g00060.1.sm.mkhc Zpz_sc03864.1.g00040.1.am.mk Zpz_sc03865.1.g00060.1.am.mk
Zpz_sc03865.1.g00070.1.am.mk Zpz_sc03865.1.g00080.1.sm.mkhc Zpz_sc03867.1.g00030.1.sm.mkhc Zpz_sc03868.1.g00030.1.am.mkhc Zpz_sc03872.1.g00030.1.sm.mk Zpz_sc03873.1.g00050.1.sm.mkhc Zpz_sc03882.1.g00060.1.sm.mk Zpz_sc03884.1.g00040.1.sm.mk Zpz_sc03885.1.g00040.1.sm.mkhc Zpz_sc03887.1.g00010.1.am.mk Zpz_sc03890.1.g00030.1.am.mk Zpz_sc03893.1.g00010.1.am.mk Zpz_sc03894.1.g00020.1.am.mkhc Zpz_sc03894.1.g00030.1.am.mk Zpz_sc03894.1.g00050.1.sm.mkhc Zpz_sc03907.1.g00010.1.sm.mkhc Zpz_sc03909.1.g00030.1.sm.mk Zpz_sc03913.1.g00010.1.sm.mk Zpz_sc03914.1.g00030.1.am.mkhc Zpz_sc03914.1.g00040.1.am.mk Zpz_sc03919.1.g00010.1.am.mk Zpz_sc03920.1.g00060.1.am.mk Zpz_sc03925.1.g00020.1.am.mk Zpz_sc03927.1.g00050.1.am.mk Zpz_sc03927.1.g00060.1.sm.mkhc
Zpz_sc03929.1.g00040.1.am.mkhc Zpz_sc03934.1.g00020.1.am.mk Zpz_sc03935.1.g00030.1.sm.mk Zpz_sc03935.1.g00040.1.sm.mk Zpz_sc03942.1.g00030.1.am.mkhc Zpz_sc03944.1.g00070.1.sm.mkhc Zpz_sc03946.1.g00060.1.sm.mkhc Zpz_sc03946.1.g00090.1.am.mk Zpz_sc03950.1.g00010.1.sm.mk Zpz_sc03950.1.g00020.1.sm.mkhc Zpz_sc03955.1.g00010.1.am.mk Zpz_sc03960.1.g00010.1.sm.mkhc Zpz_sc03970.1.g00040.1.am.mk Zpz_sc03971.1.g00020.1.am.mk Zpz_sc03981.1.g00010.1.sm.mkhc Zpz_sc03981.1.g00050.1.am.mk Zpz_sc03981.1.g00060.1.sm.mk Zpz_sc03987.1.g00040.1.am.mk Zpz_sc03987.1.g00050.1.am.mkhc Zpz_sc03993.1.g00020.1.sm.mk Zpz_sc03995.1.g00020.1.am.mk Zpz_sc03995.1.g00050.1.sm.mk Zpz_sc03997.1.g00010.1.am.mk Zpz_sc03997.1.g00040.1.am.mk Zpz_sc03998.1.g00050.1.am.mk
Zpz_sc04000.1.g00040.1.sm.mkhc Zpz_sc04033.1.g00060.1.am.mk Zpz_sc04037.1.g00040.1.sm.mk Zpz_sc04037.1.g00050.1.sm.mkhc Zpz_sc04041.1.g00030.1.am.mk Zpz_sc04041.1.g00040.1.am.mk Zpz_sc04041.1.g00050.1.am.mk Zpz_sc04043.1.g00060.1.am.mk Zpz_sc04052.1.g00010.1.am.mk Zpz_sc04056.1.g00020.1.sm.mkhc Zpz_sc04056.1.g00030.1.am.mk Zpz_sc04068.1.g00030.1.sm.mk Zpz_sc04068.1.g00040.1.sm.mkhc Zpz_sc04069.1.g00050.1.sm.mkhc Zpz_sc04074.1.g00060.1.am.mk Zpz_sc04077.1.g00010.1.sm.mk Zpz_sc04080.1.g00080.1.sm.mk Zpz_sc04081.1.g00040.1.sm.mk Zpz_sc04086.1.g00010.1.am.mk Zpz_sc04086.1.g00020.1.sm.mkhc Zpz_sc04087.1.g00030.1.am.mk Zpz_sc04088.1.g00020.1.am.mk Zpz_sc04088.1.g00040.1.sm.mk Zpz_sc04088.1.g00050.1.sm.mkhc Zpz_sc04088.1.g00060.1.sm.mk
Zpz_sc04089.1.g00010.1.am.mk Zpz_sc04093.1.g00010.1.am.mkhc Zpz_sc04099.1.g00020.1.am.mk Zpz_sc04102.1.g00030.1.am.mk Zpz_sc04109.1.g00040.1.am.mk Zpz_sc04111.1.g00010.1.am.mkhc Zpz_sc04118.1.g00040.1.am.mk Zpz_sc04120.1.g00020.1.sm.mkhc Zpz_sc04131.1.g00020.1.sm.mk Zpz_sc04139.1.g00020.1.am.mk Zpz_sc04139.1.g00030.1.am.mk Zpz_sc04145.1.g00070.1.sm.mk Zpz_sc04151.1.g00020.1.sm.mk Zpz_sc04151.1.g00030.1.sm.mkhc Zpz_sc04157.1.g00030.1.am.mkhc Zpz_sc04158.1.g00010.1.am.mkhc Zpz_sc04158.1.g00030.1.am.mk Zpz_sc04158.1.g00050.1.am.mk Zpz_sc04161.1.g00030.1.sm.mk Zpz_sc04163.1.g00020.1.am.mk Zpz_sc04175.1.g00020.1.sm.mkhc Zpz_sc04189.1.g00030.1.am.mkhc Zpz_sc04189.1.g00050.1.sm.mkhc Zpz_sc04193.1.g00010.1.am.mk Zpz_sc04193.1.g00020.1.am.mk
Zpz_sc04201.1.g00010.1.sm.mk Zpz_sc04205.1.g00020.1.sm.mkhc Zpz_sc04205.1.g00030.1.am.mkhc Zpz_sc04221.1.g00020.1.sm.mkhc Zpz_sc04223.1.g00040.1.sm.mkhc Zpz_sc04223.1.g00050.1.sm.mk Zpz_sc04224.1.g00070.1.es.mkhc Zpz_sc04242.1.g00010.1.am.mk Zpz_sc04260.1.g00010.1.sm.mk Zpz_sc04262.1.g00010.1.sm.mk Zpz_sc04269.1.g00010.1.am.mk Zpz_sc04271.1.g00010.1.am.mkhc Zpz_sc04278.1.g00010.1.sm.mkhc Zpz_sc04278.1.g00050.1.sm.mk Zpz_sc04279.1.g00020.1.sm.mkhc Zpz_sc04280.1.g00070.1.sm.mk Zpz_sc04293.1.g00010.1.am.mk Zpz_sc04299.1.g00040.1.sm.mkhc Zpz_sc04300.1.g00030.1.am.mk Zpz_sc04305.1.g00020.1.sm.mk Zpz_sc04308.1.g00010.1.sm.mk Zpz_sc04319.1.g00020.1.sm.mkhc Zpz_sc04321.1.g00010.1.sm.mkhc Zpz_sc04330.1.g00030.1.sm.mkhc Zpz_sc04330.1.g00040.1.am.mk
Zpz_sc04340.1.g00010.1.am.mk Zpz_sc04341.1.g00010.1.am.mk Zpz_sc04343.1.g00030.1.am.mk Zpz_sc04346.1.g00020.1.am.mk Zpz_sc04352.1.g00010.1.sm.mkhc Zpz_sc04358.1.g00030.1.am.mk Zpz_sc04360.1.g00020.1.sm.mkhc Zpz_sc04364.1.g00030.1.am.mkhc Zpz_sc04364.1.g00040.1.am.mk Zpz_sc04367.1.g00040.1.sm.mk Zpz_sc04370.1.g00030.1.sm.mkhc Zpz_sc04373.1.g00010.1.sm.mkhc Zpz_sc04378.1.g00030.1.sm.mkhc Zpz_sc04388.1.g00020.1.sm.mk Zpz_sc04388.1.g00030.1.sm.mk Zpz_sc04399.1.g00020.1.sm.mkhc Zpz_sc04403.1.g00020.1.am.mk Zpz_sc04403.1.g00030.1.am.mk Zpz_sc04414.1.g00030.1.sm.mkhc Zpz_sc04414.1.g00040.1.sm.mk Zpz_sc04426.1.g00030.1.am.mkhc Zpz_sc04428.1.g00050.1.sm.mkhc Zpz_sc04447.1.g00010.1.sm.mk Zpz_sc04450.1.g00010.1.sm.mk Zpz_sc04474.1.g00020.1.sm.mkhc
Zpz_sc04484.1.g00010.1.sm.mkhc Zpz_sc04491.1.g00010.1.sm.mk Zpz_sc04497.1.g00010.1.sm.mkhc Zpz_sc04499.1.g00010.1.am.mk Zpz_sc04501.1.g00010.1.sm.mkhc Zpz_sc04504.1.g00010.1.am.mk Zpz_sc04512.1.g00040.1.am.mk Zpz_sc04515.1.g00070.1.am.mk Zpz_sc04519.1.g00050.1.sm.mkhc Zpz_sc04526.1.g00010.1.am.mk Zpz_sc04530.1.g00010.1.sm.mk Zpz_sc04531.1.g00010.1.sm.mk Zpz_sc04534.1.g00020.1.am.mkhc Zpz_sc04541.1.g00010.1.am.mk Zpz_sc04550.1.g00010.1.sm.mkhc Zpz_sc04553.1.g00020.1.am.mk Zpz_sc04553.1.g00030.1.sm.mk Zpz_sc04553.1.g00060.1.sm.mkhc Zpz_sc04560.1.g00040.1.am.mk Zpz_sc04561.1.g00020.1.sm.mkhc Zpz_sc04567.1.g00050.1.sm.mk Zpz_sc04586.1.g00010.1.sm.mk Zpz_sc04586.1.g00030.1.am.mkhc Zpz_sc04589.1.g00010.1.sm.mkhc Zpz_sc04592.1.g00020.1.sm.mkhc
Zpz_sc04601.1.g00010.1.sm.mkhc Zpz_sc04619.1.g00030.1.sm.mk Zpz_sc04621.1.g00020.1.sm.mkhc Zpz_sc04629.1.g00020.1.am.mk Zpz_sc04633.1.g00040.1.am.mk Zpz_sc04638.1.g00010.1.sm.mkhc Zpz_sc04639.1.g00040.1.am.mk Zpz_sc04639.1.g00050.1.sm.mkhc Zpz_sc04639.1.g00060.1.am.mkhc Zpz_sc04642.1.g00010.1.am.mk Zpz_sc04642.1.g00020.1.sm.mk Zpz_sc04644.1.g00030.1.sm.mk Zpz_sc04650.1.g00020.1.am.mk Zpz_sc04650.1.g00030.1.am.mk Zpz_sc04654.1.g00010.1.sm.mk Zpz_sc04668.1.g00030.1.sm.mkhc Zpz_sc04674.1.g00030.1.sm.mkhc Zpz_sc04681.1.g00030.1.am.mk Zpz_sc04684.1.g00010.1.am.mk Zpz_sc04684.1.g00020.1.sm.mkhc Zpz_sc04689.1.g00010.1.sm.mkhc Zpz_sc04689.1.g00040.1.am.mk Zpz_sc04691.1.g00010.1.sm.mkhc Zpz_sc04706.1.g00020.1.sm.mkhc Zpz_sc04707.1.g00050.1.am.mk
Zpz_sc04737.1.g00010.1.sm.mk Zpz_sc04737.1.g00020.1.sm.mkhc Zpz_sc04738.1.g00030.1.am.mkhc Zpz_sc04749.1.g00030.1.sm.mkhc Zpz_sc04755.1.g00040.1.sm.mkhc Zpz_sc04757.1.g00020.1.am.mk Zpz_sc04772.1.g00030.1.am.mk Zpz_sc04785.1.g00010.1.sm.mkhc Zpz_sc04806.1.g00020.1.am.mkhc Zpz_sc04822.1.g00020.1.sm.mk Zpz_sc04823.1.g00030.1.am.mk Zpz_sc04830.1.g00010.1.sm.mkhc Zpz_sc04834.1.g00030.1.sm.mkhc Zpz_sc04844.1.g00020.1.am.mk Zpz_sc04849.1.g00020.1.sm.mk Zpz_sc04860.1.g00020.1.sm.mkhc Zpz_sc04861.1.g00010.1.am.mkhc Zpz_sc04875.1.g00020.1.sm.mkhc Zpz_sc04886.1.g00010.1.sm.mk Zpz_sc04897.1.g00030.1.am.mk Zpz_sc04897.1.g00040.1.am.mk Zpz_sc04904.1.g00030.1.am.mk Zpz_sc04905.1.g00050.1.am.mk Zpz_sc04909.1.g00010.1.am.mk Zpz_sc04911.1.g00010.1.am.mk
Zpz_sc04913.1.g00020.1.am.mk Zpz_sc04913.1.g00030.1.am.mk Zpz_sc04938.1.g00030.1.sm.mk Zpz_sc04949.1.g00010.1.am.mk Zpz_sc04949.1.g00020.1.sm.mk Zpz_sc04959.1.g00010.1.am.mk Zpz_sc04960.1.g00010.1.sm.mk Zpz_sc04982.1.g00010.1.am.mk Zpz_sc04982.1.g00020.1.sm.mk Zpz_sc04986.1.g00020.1.am.mk Zpz_sc05000.1.g00010.1.am.mk Zpz_sc05000.1.g00050.1.am.mk Zpz_sc05003.1.g00010.1.am.mk Zpz_sc05012.1.g00020.1.am.mk Zpz_sc05014.1.g00020.1.am.mk Zpz_sc05021.1.g00010.1.sm.mk Zpz_sc05022.1.g00030.1.am.mk Zpz_sc05023.1.g00020.1.am.mk Zpz_sc05023.1.g00030.1.sm.mkhc Zpz_sc05026.1.g00010.1.am.mk Zpz_sc05037.1.g00030.1.sm.mk Zpz_sc05047.1.g00010.1.sm.mk Zpz_sc05055.1.g00020.1.sm.mkhc Zpz_sc05075.1.g00010.1.am.mk Zpz_sc05075.1.g00020.1.am.mk
Zpz_sc05076.1.g00020.1.sm.mk Zpz_sc05089.1.g00020.1.am.mk Zpz_sc05096.1.g00030.1.sm.mk Zpz_sc05099.1.g00020.1.am.mk Zpz_sc05105.1.g00010.1.sm.mkhc Zpz_sc05112.1.g00010.1.am.mk Zpz_sc05126.1.g00030.1.sm.mkhc Zpz_sc05130.1.g00020.1.am.mk Zpz_sc05145.1.g00010.1.sm.mkhc Zpz_sc05170.1.g00020.1.am.mk Zpz_sc05178.1.g00010.1.sm.mk Zpz_sc05178.1.g00020.1.sm.mkhc Zpz_sc05188.1.g00010.1.am.mk Zpz_sc05216.1.g00030.1.am.mkhc Zpz_sc05237.1.g00010.1.sm.mkhc Zpz_sc05263.1.g00020.1.am.mk Zpz_sc05294.1.g00010.1.am.mkhc Zpz_sc05322.1.g00030.1.am.mk
